Pathway: Base excision repair - Streptomyces albidicamelliae
KEGG pathway sabd03410
Organism: Streptomyces albidicamelliae (Prokaryotes > Bacteria > Actinomycetota > Streptomyces)
Projected from a reference pathway through KEGG orthologs, so not all of it need apply to this organism.
Only part of this genome's gene assignments is listed here.
Class: Genetic Information Processing > Replication and repair

Base excision repair (BER) is the predominant DNA damage repair pathway for the processing of small base lesions, derived from oxidation and alkylation damages. BER is normally defined as DNA repair initiated by lesion-specific DNA glycosylases and completed by either of the two sub-pathways: short-patch BER where only one nucleotide is replaced and long-patch BER where 2-13 nucleotides are replaced. Each sub-pathway of BER relies on the formation of protein complexes that assemble at the site of the DNA lesion and facilitate repair in a coordinated fashion. This process of complex formation appears to provide an increase in specificity and efficiency to the BER pathway, thereby facilitating the maintenance of genome integrity by preventing the accumulation of highly toxic repair intermediates.

Genes:
- ligA (N8I86_26520): DNA ligase (NAD+) [K01972; EC 6.5.1.2]
- polA (N8I86_11165): DNA polymerase I [K02335; EC 2.7.7.7]
- N8I86_06200: uracil-DNA glycosylase [K03648; EC 3.2.2.27]
- mug (N8I86_07035): double-stranded uracil-DNA glycosylase [K03649; EC 3.2.2.28]
- nth (N8I86_18535): endonuclease III [K10773; EC 3.2.2.-, 4.2.99.18]
